One subsystem of Gut microbiome atlas model msp_0121, a genome-scale metabolic model of Oscillibacter sp. CAG:241 62 21 (metagenomic species pangenome msp_0121): 3 reactions.
The model file names no subsystems; reactions are grouped by the subsystem or pathway that their identifiers have in BiGG, VMH, KEGG or MetaCyc, so a group may be only a fragment of its pathway.

- H2O + trans-2-Enoyl-OPC8-CoA → 3-Hydroxy-OPC8-CoA in the cytosol. rxn07679 (EC 4.2.1.17, 4.2.1.74), no gene assigned.
- H2O + trans-2-Enoyl-OPC6-CoA → 3-Hydroxy-OPC6-CoA in the cytosol. rxn07683 (EC 4.2.1.17, 4.2.1.74), no gene assigned.
- H2O + trans-2-Enoyl-OPC4-CoA → 3-Hydroxy-OPC4-CoA in the cytosol. rxn07687 (EC 4.2.1.17, 4.2.1.74), no gene assigned.

Subsystem: alpha-Linolenic acid metabolism